S-adenosyl-L-methionine biosynthesis in Pseudodesulfovibrio piezophilus C1TLV30

Class: Amino-acid biosynthesis. Proteins placed by automatic annotation (unreviewed entries).

Sub-pathway: S-adenosyl-L-methionine from L-methionine
Step 1 of 1: methionine adenosyltransferase (EC 2.5.1.6). Genes: metK (BN4_11430, M1WLY4)
  L-methionine + ATP + H2O = S-adenosyl-L-methionine + phosphate + diphosphate [RHEA:21080]
